Gut microbiome atlas model msp_1353: Phenylalanine metabolism
Organism: unclassified Clostridium (metagenomic species pangenome msp_1353)
3 reactions.
The model file names no subsystems; reactions are grouped by the subsystem or pathway that their identifiers have in BiGG, VMH, KEGG or MetaCyc, so a group may be only a fragment of its pathway.

1. S-Adenosyl-L-methionine:caffeoyl-CoA 3-O-methyltransferase (rxn01426), EC 2.1.1.104
   S-Adenosyl-L-methionine + Caffeoyl-CoA => S-Adenosyl-homocysteine + H+ + Feruloyl-CoA  (cytosol)

2. Phenylpropanoate:NAD+ delta2-oxidoreductase (rxn01610), EC 1.3.1.31
   NADH + H+ + (E)-Cinnamate => NAD + Phenylpropanoate  (cytosol)

3. Phenylacetate:CoA ligase (rxn01842), EC 6.2.1.30
   ATP + CoA + PACT => PPi + AMP + Phenylacetyl-CoA  (cytosol)